Phytohormone action > auxin > conjugation and degradation > indole-3-acetic acid carboxyl methyltransferase (MES17)
Tarenaya hassleriana, MapMan bin assignment (PLAZA 5.0)

Identifier: 11.2.3.2
Parent bin: Phytohormone action > auxin > conjugation and degradation

Genes assigned to this bin (1):
- THA.LOC104816505
